Organism: Aspergillus transmontanensis. Proteins placed by automatic annotation (unreviewed entries).

Sub-pathway: D-glucuronate from myo-inositol
Step 1 of 1: inositol oxygenase (EC 1.13.99.1). Genes: BDV41DRAFT_543406 (A0A5N6VR72), BDV41DRAFT_572922 (A0A5N6WAH2)
  myo-inositol + O2 = D-glucuronate + H2O + H(+) [RHEA:23696]

Pathway: myo-inositol degradation into D-glucuronate (polyol metabolism) in Aspergillus transmontanensis.
